Organism: Phenylobacterium parvum. Proteins placed by automatic annotation (unreviewed entries).

Sub-pathway: L-alanine and anthranilate from L-kynurenine
Step 1 of 1: kynureninase (EC 3.7.1.3). Genes: HYN04_12600 (A0A2Z3HWB7)
  L-kynurenine + H2O = anthranilate + L-alanine + H(+) [RHEA:16813]
  3-hydroxy-L-kynurenine + H2O = 3-hydroxyanthranilate + L-alanine + H(+) [RHEA:25143]

Pathway: L-kynurenine degradation (amino-acid degradation) in Phenylobacterium parvum.
